L-arginine biosynthesis in Neomoorella glycerini

Class: Amino-acid biosynthesis. Proteins placed by automatic annotation (unreviewed entries).

Sub-pathway: N(2)-acetyl-L-ornithine from L-glutamate
Step 1 of 4: amino-acid N-acetyltransferase (EC 2.3.1.1); glutamate N-acetyltransferase (EC 2.3.1.35). Genes: argJ (MGLY_08830, A0A6I5ZPK9)
  L-glutamate + acetyl-CoA = N-acetyl-L-glutamate + CoA + H(+) [RHEA:24292]
  N(2)-acetyl-L-ornithine + L-glutamate = N-acetyl-L-glutamate + L-ornithine [RHEA:15349]
Step 2 of 4: acetylglutamate kinase (EC 2.7.2.8). Genes: argB (MGLY_08820, A0A6I5ZP39)
  N-acetyl-L-glutamate + ATP = N-acetyl-L-glutamyl 5-phosphate + ADP [RHEA:14629]
Step 3 of 4: N-acetyl-gamma-glutamyl-phosphate reductase (EC 1.2.1.38). Genes: argC (MGLY_08840, A0A6I5ZP30)
  N-acetyl-L-glutamate 5-semialdehyde + phosphate + NADP(+) = N-acetyl-L-glutamyl 5-phosphate + NADPH + H(+) [RHEA:21588]
Step 4 of 4: acetylornithine transaminase (EC 2.6.1.11). Genes: argD (MGLY_08810, A0A6I5ZPK1)
  N(2)-acetyl-L-ornithine + 2-oxoglutarate = N-acetyl-L-glutamate 5-semialdehyde + L-glutamate [RHEA:18049]

Sub-pathway: carbamoyl phosphate from bicarbonate
Step 1 of 1: carbamoyl-phosphate synthase (glutamine-hydrolyzing) (EC 6.3.5.5). Genes: carA (MGLY_23550, A0A6I5ZSH8)
  hydrogencarbonate + L-glutamine + 2 ATP + H2O = carbamoyl phosphate + L-glutamate + 2 ADP + phosphate + 2 H(+) [RHEA:18633]
  L-glutamine + H2O = L-glutamate + NH4(+) [RHEA:15889]
Step 1 of 1: carbamoyl-phosphate synthase (glutamine-hydrolyzing) (EC 6.3.5.5); carbamoyl-phosphate synthase (ammonia) (EC 6.3.4.16). Genes: carB (MGLY_23560, A0A6I5ZSD8)
  hydrogencarbonate + L-glutamine + 2 ATP + H2O = carbamoyl phosphate + L-glutamate + 2 ADP + phosphate + 2 H(+) [RHEA:18633]
  hydrogencarbonate + NH4(+) + 2 ATP = carbamoyl phosphate + 2 ADP + phosphate + 2 H(+) [RHEA:18029]

Sub-pathway: L-arginine from L-ornithine and carbamoyl phosphate
Step 2 of 3: argininosuccinate synthase (EC 6.3.4.5). Genes: argG (MGLY_08790, A0A6I5ZNU4)
  L-citrulline + L-aspartate + ATP = 2-(N(omega)-L-arginino)succinate + AMP + diphosphate + H(+) [RHEA:10932]
Step 3 of 3: argininosuccinate lyase (EC 4.3.2.1). Genes: argH (MGLY_08780, A0A6I5ZNQ2)
  2-(N(omega)-L-arginino)succinate = fumarate + L-arginine [RHEA:24020]

Not placed at a step:
Other members. Genes: argR (MGLY_34860, A0A6I5ZXP9)
